Organism: Musa acuminata
Source: MapMan bin assignment (PLAZA 5.0)

Genes assigned to this bin (2):
- Ma01_g08640
- Ma02_g05830

MapMan bin: RNA processing > pre-mRNA splicing > U2-type-intron-specific major spliceosome > U2 small nuclear ribonucleoprotein particle (snRNP) > splicing factor 3B complex > component SF3B2
Identifier: 16.2.1.2.4.2
Parent bin: RNA processing > pre-mRNA splicing > U2-type-intron-specific major spliceosome > U2 small nuclear ribonucleoprotein particle (snRNP) > splicing factor 3B complex
